A KEGG organism pathway
Organism: Lutimonas zeaxanthinifaciens (Prokaryotes > Bacteria > Bacteroidota > Lutimonas)
Projected from a reference pathway through KEGG orthologs, so not all of it need apply to this organism.

Reaction sequence 1:
1. D-Glucose 1-phosphate => dTDP-glucose. dTTP + D-Glucose 1-phosphate <=> Diphosphate + dTDP-glucose (R02328, EC 2.7.7.24). Catalysed by glucose-1-phosphate thymidylyltransferase: rfbA (QZH61_01310), QZH61_15470.
2. dTDP-glucose => dTDP-4-oxo-6-deoxy-D-glucose. dTDP-glucose <=> dTDP-4-oxo-6-deoxy-D-glucose + H2O (R06513, EC 4.2.1.46). Catalysed by dTDP-glucose 4,6-dehydratase: rfbB (QZH61_00710).
3. dTDP-4-oxo-6-deoxy-D-glucose <=> dTDP-4-dehydro-beta-L-rhamnose (R06514, EC 5.1.3.13). Catalysed by dTDP-4-dehydrorhamnose 3,5-epimerase: rfbC (QZH61_06865), rfbC (QZH61_09415).
4. dTDP-4-dehydro-beta-L-rhamnose => dTDP-L-rhamnose. dTDP-L-rhamnose + NADP+ <=> dTDP-4-dehydro-beta-L-rhamnose + NADPH + H+ (R02777, EC 1.1.1.133). Catalysed by dTDP-4-dehydrorhamnose reductase: rfbD (QZH61_06870), QZH61_10810.

Compounds on the reference map, across all species:
D-Glucose; D-Glucose 6-phosphate; D-Glucose 1-phosphate; myo-Inositol; Streptomycin; dTDP-4-dehydro-beta-L-rhamnose; 2,4,6/3,5-Pentahydroxycyclohexanone; dTDP-glucose; Streptidine 6-phosphate; Streptomycin 6-phosphate; 1-Amino-1-deoxy-scyllo-inositol; Dihydrostreptomycin 6-phosphate; 1-Amino-1-deoxy-scyllo-inositol 4-phosphate; 1-Guanidino-1-deoxy-scyllo-inositol 4-phosphate; 1D-1-Guanidino-3-amino-1,3-dideoxy-scyllo-inositol; dTDP-L-rhamnose; dTDP-L-dihydrostreptose; 1D-myo-Inositol 3-phosphate; 1-Guanidino-1-deoxy-scyllo-inositol; 1D-1-Guanidino-1-deoxy-3-dehydro-scyllo-inositol; O-(1->4)-alpha-L-Dihydrostreptosyl-streptidine 6-phosphate; NDP-N-methyl-L-glucosamine; N1-Amidinostreptamine 6-phosphate; dTDP-4-oxo-6-deoxy-D-glucose

The pathway described above: Streptomycin biosynthesis - Lutimonas zeaxanthinifaciens
KEGG pathway luy00521
Class: Metabolism > Biosynthesis of other secondary metabolites

Streptomycin is an aminocyclitol-aminoglycoside antibiotic produced by Streptomyces griseus. Streptomycin consists of aminocyclitol (streptidine), 6-deoxyhexose (streptose), and N-methyl-L-glucosamine moieties, which are formed by independent biosynthetic pathways. All of the moieties are derived from D-glucose. The streptidine moiety is synthesized via myo-inositol, which is then oxidized at C-1 and transaminated to give scyllo-inosamine. After phosphorylation, the compound is transamidinated by arginine. The same procedure is repeated at the C-3 position. The streptose moiety is made from D-glucose via a dTDP-glucose pathway. The exact biosynthetic route for the N-methyl-L-glucosamine moiety is unknown, though the biosynthetic gene cluster have been proposed.

Modules complete in this genome:
* dTDP-L-Rha biosynthesis, Glc-1P => dTDP-L-Rha (M00793)

Related pathways:
* Polyketide sugar unit biosynthesis
